Glycerophospholipid metabolism in Chamaesiphon polymorphus CCALA 037

Class: Membrane lipid metabolism. Proteins placed by automatic annotation (unreviewed entries).

Member: glycerol-3-phosphate dehydrogenase [NAD(P)(+)] (EC 1.1.1.94); glycerol-3-phosphate dehydrogenase (NAD(+)) (EC 1.1.1.8). Genes: gpsA (C7B77_16920, A0A2T1GBV7)
  sn-glycerol 3-phosphate + NAD(+) = dihydroxyacetone phosphate + NADH + H(+) [RHEA:11092]
  sn-glycerol 3-phosphate + NADP(+) = dihydroxyacetone phosphate + NADPH + H(+) [RHEA:11096]
